A KEGG organism pathway
Organism: Qipengyuania soli (Prokaryotes > Bacteria > Alphaproteobacteria > Qipengyuania)
Projected from a reference pathway through KEGG orthologs, so not all of it need apply to this organism.

## Reaction sequence 1 (genes listed for only part of it)
Step 1: GTP => 2,5-Diamino-6-(5-phospho-D-ribosylamino)pyrimidin-4(3H)-one. GTP + 4 H2O <=> Formate + 2,5-Diamino-6-(5-phospho-D-ribosylamino)pyrimidin-4(3H)-one + 2 Orthophosphate (R00425, EC 3.5.4.25). Catalysed by GTP cyclohydrolase II: ribA (IRL76_13740); 3,4-dihydroxy 2-butanone 4-phosphate synthase / GTP cyclohydrolase II: ribB (IRL76_05205), IRL76_10150.
Step 2: 2,5-Diamino-6-(5-phospho-D-ribosylamino)pyrimidin-4(3H)-one => 5-Amino-6-(5'-phosphoribosylamino)uracil. 2,5-Diamino-6-(5-phospho-D-ribosylamino)pyrimidin-4(3H)-one + H2O <=> 5-Amino-6-(5'-phosphoribosylamino)uracil + Ammonia (R03459, EC 3.5.4.26). Catalysed by diaminohydroxyphosphoribosylaminopyrimidine deaminase / 5-amino-6-(5-phosphoribosylamino)uracil reductase: ribD (IRL76_09985).
Step 3: 5-Amino-6-(5'-phosphoribosylamino)uracil => 5-Amino-6-(5'-phospho-D-ribitylamino)uracil. 5-Amino-6-(5'-phospho-D-ribitylamino)uracil + NADP+ <=> 5-Amino-6-(5'-phosphoribosylamino)uracil + NADPH + H+ (R03458, EC 1.1.1.193). Catalysed by diaminohydroxyphosphoribosylaminopyrimidine deaminase / 5-amino-6-(5-phosphoribosylamino)uracil reductase: ribD.
Step 4: 5-Amino-6-(5'-phospho-D-ribitylamino)uracil => 5-Amino-6-(1-D-ribitylamino)uracil. Reaction R07280. No gene is listed for this step.
Step 5: New starting compound: D-Ribulose 5-phosphate => L-3,4-Dihydroxybutan-2-one 4-phosphate. D-Ribulose 5-phosphate <=> L-3,4-Dihydroxybutan-2-one 4-phosphate + Formate (R07281, EC 4.1.99.12). Catalysed by 3,4-dihydroxy 2-butanone 4-phosphate synthase: IRL76_10150; 3,4-dihydroxy 2-butanone 4-phosphate synthase / GTP cyclohydrolase II: ribB, IRL76_10150.
Step 6: 5-Amino-6-(1-D-ribitylamino)uracil + L-3,4-Dihydroxybutan-2-one 4-phosphate => 6,7-Dimethyl-8-(D-ribityl)lumazine. 5-Amino-6-(1-D-ribitylamino)uracil + L-3,4-Dihydroxybutan-2-one 4-phosphate <=> 6,7-Dimethyl-8-(D-ribityl)lumazine + 2 H2O + Orthophosphate (R04457, EC 2.5.1.78). Catalysed by 6,7-dimethyl-8-ribityllumazine synthase: IRL76_05195.
Step 7: 6,7-Dimethyl-8-(D-ribityl)lumazine => Riboflavin. 2 6,7-Dimethyl-8-(D-ribityl)lumazine <=> Riboflavin + 5-Amino-6-(1-D-ribitylamino)uracil (R00066, EC 2.5.1.9). Catalysed by riboflavin synthase: IRL76_09990.
Step 8: Riboflavin => FMN. ATP + Riboflavin <=> ADP + FMN (R00549, EC 2.7.1.26). Catalysed by riboflavin kinase / FMN adenylyltransferase: IRL76_12375.
Step 9: FMN => FAD. ATP + FMN <=> Diphosphate + FAD (R00161, EC 2.7.7.2). Catalysed by riboflavin kinase / FMN adenylyltransferase: IRL76_12375.

## Further reactions
  FMN => Reduced FMN. Reduced FMN + NADP+ <=> FMN + NADPH + H+ (R05706, EC 1.5.1.38). Catalysed by FMN reductase: IRL76_10155.
  Dimethylallyl diphosphate => Dimethylallyl phosphate. Dimethylallyl diphosphate + H2O <=> Dimethylallyl phosphate + Orthophosphate (R12896, EC 3.6.1.-). Catalysed by ADP-ribose diphosphatase: IRL76_08790.

Name of this pathway: Riboflavin metabolism - Qipengyuania soli
KEGG pathway qso00740
Class: Metabolism > Metabolism of cofactors and vitamins
